Pathway: Protein processing in endoplasmic reticulum - Wenyingzhuangia fucanilytica
KEGG pathway wfu04141
Organism: Wenyingzhuangia fucanilytica (Prokaryotes > Bacteria > Bacteroidota > Wenyingzhuangia)
Projected from a reference pathway through KEGG orthologs, so not all of it need apply to this organism.
Class: Genetic Information Processing > Folding, sorting and degradation

Genes
* AXE80_01235: molecular chaperone HtpG [K04079]
* AXE80_09140: heat-shock protein [K13993]
